Energy Metabolism in Pseudomonas balearica DSM 6083 DSM6083 SP1402
Subsystem of EMBL GEMs Pseudomonas balearica DSM 6083 DSM6083 SP1402, a genome-scale metabolic model of Pseudomonas balearica DSM 6083 DSM6083 SP1402. It holds 5 reactions and 2 genes.
The model file names no subsystems; reactions are grouped by the subsystem or pathway that their identifiers have in BiGG, VMH, KEGG or MetaCyc, so a group may be only a fragment of its pathway.

reaction | equation | compartment | EC | gene rule | PMID
Quinon:iron(III) oxidoreductase | 2 Fe3+ [extracellular space] + Ubiquinol [cytosol] -> 2 Fe2+ [extracellular space] + 2 H+ [extracellular space] + Ubiquinone [cytosol] | several | - | - | -
NADH dehydrogenase | 3 H+ [cytosol] + NADH [cytosol] + Ubiquinone [cytosol] -> NAD+ [cytosol] + 2 H+ [extracellular space] + Ubiquinol [cytosol] | several | - | CL52_RS01750 | -
Cytochrome-c oxidase (2 protons translocated) periplasm | 4 H+ [cytosol] + 0.5 O2 [cytosol] + 2 Ferrocytochrome C [cytosol] -> H2O [cytosol] + 2 H+ [periplasm] + 2 Ferricytochrome c [cytosol] | several | 1.9.3.1 | - | -
Cytochrome b Cytochrome c electron transfer | Ferrocytochrome c C42H53FeN8O6S2 + Ferricytochrome c <-> Ferricytochrome b + Ferrocytochrome C | cytosol | - | CL52_RS03950 | -
Cytochrome b Menaquinone oxidoreductase | Menaquinol 8 [cytosol] + 2 Ferricytochrome b [cytosol] -> Menaquinone 8 [cytosol] + 2 H+ [periplasm] + 2 Ferrocytochrome c C42H53FeN8O6S2 [cytosol] | several | - | - | -

Genes: CL52_RS03950, CL52_RS01750